Pathway: Terpenoid backbone biosynthesis - Shigella sonnei Ss046
KEGG pathway ssn00900
Organism: Shigella sonnei Ss046 (Prokaryotes > Bacteria > Enterobacteria > Shigella)
Derived from the reference map by orthology, which does not show that the pathway is active here.
Class: Metabolism > Metabolism of terpenoids and polyketides

Terpenoids, also known as isoprenoids, are a large class of natural products consisting of isoprene (C5) units. There are two biosynthetic pathways, the mevalonate pathway and the non-mevalonate pathway or the MEP/DOXP pathway, for the terpenoid building blocks: isopentenyl diphosphate (IPP) and dimethylallyl diphosphate (DMAPP). The action of prenyltransferases then generates higher-order building blocks: geranyl diphosphate (GPP), farsenyl diphosphate (FPP), and geranylgeranyl diphosphate (GGPP), which are the precursors of monoterpenoids (C10), sesquiterpenoids (C15), and diterpenoids (C20), respectively. Condensation of these building blocks gives rise to the precursors of sterols (C30) and carotenoids (C40). The MEP/DOXP pathway is absent in higher animals and fungi, but in green plants the MEP/DOXP and mevalonate pathways co-exist in separate cellular compartments. The MEP/DOXP pathway, operating in the plastids, is responsible for the formation of essential oil monoterpenes and linalyl acetate, some sesquiterpenes, diterpenes, and carotenoids and phytol. The mevalonate pathway, operating in the cytosol, gives rise to triterpenes, sterols, and most sesquiterpenes.

## C5 isoprenoid biosynthesis, non-mevalonate pathway (module M00096, complete in this genome)
1) D-Glyceraldehyde 3-phosphate + Pyruvate <=> 1-Deoxy-D-xylulose 5-phosphate. Pyruvate + D-Glyceraldehyde 3-phosphate <=> 1-Deoxy-D-xylulose 5-phosphate + CO2 (R05636, EC 2.2.1.7). Catalysed by 1-deoxy-D-xylulose-5-phosphate synthase: dxs (SSON_0397).
2) 1-Deoxy-D-xylulose 5-phosphate => 2-C-Methyl-D-erythritol 4-phosphate. 2-C-Methyl-D-erythritol 4-phosphate + NADP+ <=> 1-Deoxy-D-xylulose 5-phosphate + NADPH + H+ (R05688, EC 1.1.1.267). Catalysed by 1-deoxy-D-xylulose-5-phosphate reductoisomerase: yaeM (SSON_0185).
3) 2-C-Methyl-D-erythritol 4-phosphate => 4-(Cytidine 5'-diphospho)-2-C-methyl-D-erythritol. 2-C-Methyl-D-erythritol 4-phosphate + CTP <=> 4-(Cytidine 5'-diphospho)-2-C-methyl-D-erythritol + Diphosphate (R05633, EC 2.7.7.60). Catalysed by 2-C-methyl-D-erythritol 4-phosphate cytidylyltransferase: ygbP (SSON_2895).
4) 4-(Cytidine 5'-diphospho)-2-C-methyl-D-erythritol => 2-Phospho-4-(cytidine 5'-diphospho)-2-C-methyl-D-erythritol. 4-(Cytidine 5'-diphospho)-2-C-methyl-D-erythritol + ATP <=> 2-Phospho-4-(cytidine 5'-diphospho)-2-C-methyl-D-erythritol + ADP (R05634, EC 2.7.1.148). Catalysed by 4-diphosphocytidyl-2-C-methyl-D-erythritol kinase: ychB (SSON_1970).
5) 2-Phospho-4-(cytidine 5'-diphospho)-2-C-methyl-D-erythritol => 2-C-Methyl-D-erythritol 2,4-cyclodiphosphate. 2-Phospho-4-(cytidine 5'-diphospho)-2-C-methyl-D-erythritol <=> 2-C-Methyl-D-erythritol 2,4-cyclodiphosphate + CMP (R05637, EC 4.6.1.12). Catalysed by 2-C-methyl-D-erythritol 2,4-cyclodiphosphate synthase: ygbB (SSON_2894).
6) 2-C-Methyl-D-erythritol 2,4-cyclodiphosphate => 1-Hydroxy-2-methyl-2-butenyl 4-diphosphate. 2-C-Methyl-D-erythritol 2,4-cyclodiphosphate + 2 Reduced ferredoxin <=> 1-Hydroxy-2-methyl-2-butenyl 4-diphosphate + H2O + 2 Oxidized ferredoxin (R08689, EC 1.17.7.1). Catalysed by (E)-4-hydroxy-3-methylbut-2-enyl-diphosphate synthase: gcpE (SSON_2597). Alternatively: 1-Hydroxy-2-methyl-2-butenyl 4-diphosphate + H2O + Oxidized flavodoxin <=> 2-C-Methyl-D-erythritol 2,4-cyclodiphosphate + Reduced flavodoxin (R10859, EC 1.17.7.3). Catalysed by (E)-4-hydroxy-3-methylbut-2-enyl-diphosphate synthase: gcpE.
7) 1-Hydroxy-2-methyl-2-butenyl 4-diphosphate => Isopentenyl diphosphate. 1-Hydroxy-2-methyl-2-butenyl 4-diphosphate + 2 Reduced ferredoxin + 2 H+ <=> Isopentenyl diphosphate + 2 Oxidized ferredoxin + H2O (R05884, EC 1.17.7.4). Catalysed by 4-hydroxy-3-methylbut-2-en-1-yl diphosphate reductase: lytB (SSON_0034).
8) Isopentenyl diphosphate <=> Dimethylallyl diphosphate (R01123, EC 5.3.3.2). Catalysed by isopentenyl-diphosphate Delta-isomerase: SSON_3042.

## C10-C20 isoprenoid biosynthesis, bacteria (module M00364, complete in this genome)
1) Dimethylallyl diphosphate + Isopentenyl diphosphate => Geranyl diphosphate. Dimethylallyl diphosphate + Isopentenyl diphosphate <=> Diphosphate + Geranyl diphosphate (R01658, EC 2.5.1.1). Catalysed by farnesyl diphosphate synthase: ispA (SSON_0398).
2) Geranyl diphosphate + Isopentenyl diphosphate => trans,trans-Farnesyl diphosphate. Geranyl diphosphate + Isopentenyl diphosphate <=> Diphosphate + trans,trans-Farnesyl diphosphate (R02003, EC 2.5.1.10). Catalysed by farnesyl diphosphate synthase: ispA.
3) trans,trans-Farnesyl diphosphate + Isopentenyl diphosphate => Geranylgeranyl diphosphate. Reaction R02061. No gene is listed for this step.

## Further reactions
  Acetyl-CoA <=> Acetoacetyl-CoA. 2 Acetyl-CoA <=> CoA + Acetoacetyl-CoA (R00238, EC 2.3.1.9). Catalysed by acetyl-CoA C-acetyltransferase: atoB (SSON_2283), yqeF (SSON_3004).
  trans-Anhydromevalonate 5-phosphate => Isopentenyl phosphate. trans-Anhydromevalonate 5-phosphate <=> Isopentenyl phosphate + CO2 (R12895, EC 4.1.1.126). Catalysed by flavin prenyltransferase: ubiX (SSON_2369).
  1-Hydroxy-2-methyl-2-butenyl 4-diphosphate => Dimethylallyl diphosphate. Dimethylallyl diphosphate + 2 Oxidized ferredoxin + H2O <=> 1-Hydroxy-2-methyl-2-butenyl 4-diphosphate + 2 Reduced ferredoxin + 2 H+ (R08210, EC 1.17.7.4). Catalysed by 4-hydroxy-3-methylbut-2-en-1-yl diphosphate reductase: lytB.
  trans,trans-Farnesyl diphosphate => di-trans,poly-cis-Undecaprenyl diphosphate. trans,trans-Farnesyl diphosphate + 8 Isopentenyl diphosphate <=> di-trans,poly-cis-Undecaprenyl diphosphate + 8 Diphosphate (R06447, EC 2.5.1.31). Catalysed by undecaprenyl diphosphate synthase: yaeS (SSON_0186).
  trans,trans-Farnesyl diphosphate => all-trans-Octaprenyl diphosphate. trans,trans-Farnesyl diphosphate + 5 Isopentenyl diphosphate <=> all-trans-Octaprenyl diphosphate + 5 Diphosphate (R09248, EC 2.5.1.90). Catalysed by octaprenyl-diphosphate synthase: ispB (SSON_3335).

## Compounds on the reference map, across all species
Pyruvate; Acetyl-CoA; D-Glyceraldehyde 3-phosphate; Isopentenyl diphosphate; Dimethylallyl diphosphate; Acetoacetyl-CoA; Geranyl diphosphate; Geranylgeranyl diphosphate; (S)-3-Hydroxy-3-methylglutaryl-CoA; (R)-Mevalonate; trans,trans-Farnesyl diphosphate; (R)-5-Phosphomevalonate; (2E,6E)-Farnesol; (R)-5-Diphosphomevalonate; all-trans-Hexaprenyl diphosphate; cis-1,4-Polyisoprene; 2-trans,6-trans-Farnesal; all-trans-Nonaprenyl diphosphate; all-trans-Octaprenyl diphosphate; all-trans-Heptaprenyl diphosphate; all-trans-Pentaprenyl diphosphate; Protein C-terminal S-farnesyl-L-cysteine; di-trans,poly-cis-Undecaprenyl diphosphate; Protein C-terminal S-farnesyl-L-cysteine methyl ester; Phytyl diphosphate; ditrans,polycis-Polyprenyl diphosphate; Polyprenol; 2-C-Methyl-D-erythritol 4-phosphate; 4-(Cytidine 5'-diphospho)-2-C-methyl-D-erythritol; 2-Phospho-4-(cytidine 5'-diphospho)-2-C-methyl-D-erythritol; 1-Deoxy-D-xylulose 5-phosphate; 2-C-Methyl-D-erythritol 2,4-cyclodiphosphate; 1-Hydroxy-2-methyl-2-butenyl 4-diphosphate; Isoprene; 2-cis,6-trans-Farnesyl diphosphate; all-trans-Decaprenyl diphosphate; trans,octacis-Decaprenyl diphosphate; Farnesylcysteine; 2-cis,6-cis-Farnesyl diphosphate; tritrans,heptacis-Undecaprenyl diphosphate; trans,polycis-Polyprenyl diphosphate; S-Farnesyl protein; trans,trans-Farnesyl phosphate; Isopentenyl phosphate; (R)-Mevalonate 3-phosphate; (R)-Mevalonate 3,5-bisphosphate; trans-Anhydromevalonate 5-phosphate

## Modules complete in this genome
  C10-C20 isoprenoid biosynthesis, bacteria (M00364)
  C5 isoprenoid biosynthesis, non-mevalonate pathway (M00096)

## Related pathways
  Glycolysis / Gluconeogenesis; Ubiquinone and other terpenoid-quinone biosynthesis; Cysteine and methionine metabolism
